# RNA degradation - Aeropyrum camini
KEGG pathway acj03018
Organism: Aeropyrum camini (Prokaryotes > Archaea > Thermoproteota > Aeropyrum)
Derived from the reference map by orthology, which does not show that the pathway is active here.
Only part of this genome's gene assignments is listed here.
Class: Genetic Information Processing > Folding, sorting and degradation

## Genes
  eno (ACAM_1543): enolase 1/2/3 [K01689; EC 4.2.1.11]
  ACAM_0854: ATP-dependent DNA helicase RecQ [K03654; EC 5.6.2.4]
  ACAM_0911: exosome complex component RRP4 [K03679]
  ACAM_0325: exosome complex component CSL4 [K07573]
  ACAM_0910: exosome complex component RRP41 [K11600]
  ACAM_0909: exosome complex component RRP42 [K12589]
